One subsystem of AGORA2 Neisseria subflava NJ9703, a genome-scale metabolic model of Neisseria subflava NJ9703, version 2.01: 5 reactions and 6 genes.
Reactions are grouped by the subsystem they have in other AGORA2 strains.

reaction | equation | compartment | EC | gene rule | PMID
D-Fructose 1-Phosphate D-Glyceraldehyde-3-Phosphate-Lyase | D-Fructose 1-phosphate <=> Dihydroxyacetone phosphate + D-Glyceraldehyde | cytoplasm | 4.1.2.13 | g.2187.peg.1296 | -
Mannose-6-Phosphate Isomerase | D-Mannose 6-phosphate <=> D-Fructose 6-phosphate | cytoplasm | 5.3.1.8 | g.2187.peg.1947 | -
UTP:D-Fructose-6-Phosphate 1-Phosphotransferase | D-Fructose 6-phosphate + UTP => D-Fructose 1,6-bisphosphate + H+ + UDP | cytoplasm | - | g.2187.peg.1373 | -
xylose isomerase | D-glucose <=> D-Fructose | cytoplasm | 5.3.1.5 | g.2187.peg.1956 or g.2187.peg.1680 | -
Hexokinase (D-Fructose:ATP) | ATP + D-Fructose => ADP + D-Fructose 6-phosphate + H+ | cytoplasm | 2.7.1.1, 2.7.1.4 | g.2187.peg.1050 | -

Subsystem: Fructose and mannose metabolism